Pathway: Propanoate metabolism - Chlamydia muridarum Nigg
KEGG pathway cmu00640
Organism: Chlamydia muridarum Nigg (Prokaryotes > Bacteria > Chlamydiota > Chlamydia)
The steps and any description are KEGG's general ones. This genome's genes are matched to them by orthology.
Class: Metabolism > Carbohydrate metabolism

Reactions
- Thiamin diphosphate + 2-Oxobutanoate => 2-(alpha-Hydroxypropyl)thiamine diphosphate. 2-Oxobutanoate + Thiamin diphosphate <=> 2-(alpha-Hydroxypropyl)thiamine diphosphate + CO2 (R10996, EC 1.2.4.4). Catalysed by 2-oxoisovalerate dehydrogenase E1 component: TC_0618.
- 2-(alpha-Hydroxypropyl)thiamine diphosphate + Enzyme N6-(lipoyl)lysine <=> Enzyme N6-(S-propyldihydrolipoyl)lysine + Thiamin diphosphate (R10997, EC 1.2.4.4). Catalysed by 2-oxoisovalerate dehydrogenase E1 component: TC_0618.
- Enzyme N6-(dihydrolipoyl)lysine => Enzyme N6-(lipoyl)lysine. Enzyme N6-(dihydrolipoyl)lysine + NAD+ <=> Enzyme N6-(lipoyl)lysine + NADH + H+ (R07618, EC 1.8.1.4). Catalysed by dihydrolipoyl dehydrogenase: TC_0846.
- Acetyl-CoA => Malonyl-CoA. ATP + Acetyl-CoA + HCO3- <=> ADP + Orthophosphate + Malonyl-CoA (R00742, EC 6.4.1.2). Catalysed by acetyl-CoA carboxylase, biotin carboxylase subunit: accC (TC_0400); acetyl-CoA carboxylase carboxyl transferase subunit alpha: accA (TC_0536); acetyl-CoA carboxylase carboxyl transferase subunit beta: accD (TC_0566); acetyl-CoA carboxylase biotin carboxyl carrier protein: accB (TC_0399).
- Succinate <=> Succinyl-CoA. ATP + Succinate + CoA <=> ADP + Orthophosphate + Succinyl-CoA (R00405, EC 6.2.1.5). Catalysed by succinyl-CoA synthetase alpha subunit: sucD (TC_0209); succinyl-CoA synthetase beta subunit: sucC (TC_0208).

Compounds on the reference map, across all species
Acetyl-CoA; Succinate; Thiamin diphosphate; Malonyl-CoA; Succinyl-CoA; beta-Alanine; Propanoyl-CoA; 2-Oxobutanoate; Glycerone phosphate; Propanoate; (S)-Lactate; 3-Oxopropanoate; (S)-Lactaldehyde; Propanal; Acrylic acid; Methylglyoxal; Propane-1,2-diol; (S)-Methylmalonyl-CoA; Propynoate; Lactoyl-CoA; Propenoyl-CoA; 3-Hydroxypropanoate; (R)-Methylmalonyl-CoA; Methylmalonate; 2-Methylcitrate; beta-Alanyl-CoA; Propanoyl phosphate; (Z)-But-2-ene-1,2,3-tricarboxylate; (2S,3R)-3-Hydroxybutane-1,2,3-tricarboxylate; Hydroxyacetone; 3-Hydroxypropionyl-CoA; Propane-1-ol; Propionyladenylate; 2-Hydroxybutanoic acid; 3-Oxopropionyl-CoA; (S)-Methylmalonate semialdehyde; Enzyme N6-(lipoyl)lysine; Enzyme N6-(dihydrolipoyl)lysine; 2-(alpha-Hydroxypropyl)thiamine diphosphate; Enzyme N6-(S-propyldihydrolipoyl)lysine; 2-Methyl-trans-aconitate

Related pathways
- Glycolysis / Gluconeogenesis; Citrate cycle (TCA cycle); Glycine, serine and threonine metabolism; Cysteine and methionine metabolism; Valine, leucine and isoleucine degradation; Pyruvate metabolism; Pantothenate and CoA biosynthesis
